Organism: Arabidopsis halleri
Source: PlantRegMap
Method: promoter motif matches that lie in conserved elements or pass the FunTFBS conservation filter

Targets with a functional binding site (FunTFBS) (16):
Araha.0602s0026, Araha.0879s0005, Araha.0971s0006, Araha.0971s0007, Araha.10789s0012, Araha.1084s0028, Araha.11359s0003, Araha.12520s0010, Araha.15110s0006, Araha.1612s0028, Araha.20846s0006, Araha.2553s0004, Araha.27115s0002, Araha.54171s0001, Araha.6022s0006, Araha.7837s0001

Targets with a motif in a conserved element (161):
Araha.17851s0003, Araha.0764s0005, Araha.6542s0008, Araha.8614s0010, Araha.5510s0001, Araha.18750s0008, Araha.16916s0001, Araha.1020s0004, Araha.25099s0007, Araha.14319s0006, Araha.20259s0002, Araha.1657s0013, Araha.9431s0002, Araha.27173s0001, Araha.18456s0001, Araha.32640s0003, Araha.17470s0007, Araha.5513s0005, Araha.6467s0009, Araha.9570s0003, Araha.23330s0004, Araha.8671s0006, Araha.6538s0007, Araha.11265s0002, Araha.0626s0010,
Araha.32978s0004, Araha.11808s0002, Araha.3105s0015, Araha.0579s0003, Araha.3134s0016, Araha.5855s0006, Araha.1407s0021, Araha.0656s0001, Araha.24635s0004, Araha.3696s0001, Araha.3696s0002, Araha.9293s0003, Araha.0098s0001, Araha.8306s0011, Araha.4531s0024, Araha.12632s0019, Araha.8488s0002, Araha.17962s0011, Araha.35641s0002, Araha.18319s0006, Araha.11630s0014, Araha.48445s0002, Araha.1773s0001, Araha.3205s0031, Araha.9614s0016,
Araha.10789s0007, Araha.15719s0002, Araha.39595s0003, Araha.21185s0002, Araha.14524s0010, Araha.3284s0023, Araha.2295s0004, Araha.5498s0003, Araha.38915s0001, Araha.6841s0004, Araha.11242s0016, Araha.18229s0004, Araha.4848s0004, Araha.1252s0011, Araha.7846s0003, Araha.0262s0006, Araha.7226s0001, Araha.11840s0001, Araha.3301s0003, Araha.15242s0004, Araha.2152s0039, Araha.1503s0009, Araha.27964s0004, Araha.13672s0003, Araha.5667s0004,
Araha.10294s0030, Araha.10294s0028, Araha.29413s0008, Araha.14319s0005, Araha.2099s0001, Araha.8772s0002, Araha.3284s0028, Araha.58074s0004, Araha.4260s0007, Araha.6742s0001, Araha.18846s0002, Araha.8117s0003, Araha.4820s0023, Araha.7743s0014, Araha.17962s0012, Araha.6834s0002, Araha.19287s0004, Araha.12146s0012, Araha.15719s0003, Araha.2734s0003, Araha.9637s0001, Araha.6467s0008, Araha.9920s0004, Araha.1503s0004, Araha.47494s0002,
Araha.11126s0017, Araha.2130s0004, Araha.6538s0006, Araha.7517s0004, Araha.13949s0012, Araha.15603s0002, Araha.14524s0009, Araha.3415s0006, Araha.2506s0016, Araha.28944s0006, Araha.2773s0030, Araha.62897s0002, Araha.22523s0001, Araha.6343s0012, Araha.13532s0005, Araha.8365s0001, Araha.2506s0017, Araha.7176s0002, Araha.43843s0002, Araha.12520s0006, Araha.20926s0005, Araha.1006s0005, Araha.2561s0016, Araha.9589s0002, Araha.18948s0010,
Araha.8092s0014, Araha.5575s0002, Araha.9581s0001, Araha.4820s0024, Araha.7143s0001, Araha.0138s0031, Araha.4425s0007, Araha.1853s0005, Araha.0947s0003, Araha.0028s0003, Araha.2722s0012, Araha.1325s0009, Araha.15626s0004, Araha.62897s0003, Araha.0626s0009, Araha.4280s0002, Araha.31003s0002, Araha.0396s0002, Araha.8674s0003, Araha.1918s0002, Araha.4531s0023, Araha.2561s0017, Araha.26185s0006, Araha.9450s0005, Araha.28036s0001,
Araha.5131s0002, Araha.6542s0001, Araha.12240s0002, Araha.47938s0002, Araha.16361s0004, Araha.1956s0003, Araha.3398s0001, Araha.31973s0001, Araha.10310s0006, Araha.13660s0001, Araha.24227s0002

Regulon: Araha.18319s0008 targets
